A KEGG organism pathway
Organism: Aerococcus tenax (Prokaryotes > Bacteria > Bacilli > Aerococcus)
The steps and any description are KEGG's general ones. This genome's genes are matched to them by orthology.

Reactions
beta-D-Glucuronoside => D-Glucuronate. H2O + beta-D-Glucuronoside <=> D-Glucuronate + Alcohol (R01478, EC 3.2.1.31). Catalysed by beta-glucuronidase: uidA (DBT50_007320).
D-Glucose 1-phosphate => UDP-glucose. UTP + D-Glucose 1-phosphate <=> Diphosphate + UDP-glucose (R00289, EC 2.7.7.9). Catalysed by UTP--glucose-1-phosphate uridylyltransferase: galU (DBT50_0001535), DBT50_005910.
3-Dehydro-L-gulonate 6-phosphate => L-Xylulose 5-phosphate. 3-Dehydro-L-gulonate 6-phosphate + H+ <=> L-Xylulose 5-phosphate + CO2 (R07125, EC 4.1.1.85). Catalysed by 3-dehydro-L-gulonate-6-phosphate decarboxylase: DBT50_0001800.
D-Ribulose 5-phosphate <=> D-Xylulose 5-phosphate (R01529, EC 5.1.3.1). Catalysed by ribulose-phosphate 3-epimerase: rpe (DBT50_008455).
L-Ribulose 5-phosphate <=> L-Xylulose 5-phosphate (R03244, EC 5.1.3.22). Catalysed by L-ribulose-5-phosphate 3-epimerase: DBT50_0001790.
L-Ribulose 5-phosphate <=> D-Xylulose 5-phosphate (R05850, EC 5.1.3.4). Catalysed by L-ribulose-5-phosphate 4-epimerase: araD (DBT50_0001785).

The pathway described above: Pentose and glucuronate interconversions - Aerococcus tenax
KEGG pathway atj00040
Class: Metabolism > Carbohydrate metabolism
